One subsystem of Chlorella Ohadii GEM (fayazsoleymani/c_ohadii_GEM), a genome-scale metabolic model of Chlorella ohadii: 15 reactions and 16 genes.

reaction | equation | compartment | EC | gene rule | PMID
formate--tetrahydrofolate ligase;formyltetrahydrofolate synthetase;formate:tetrahydrofolate ligase;formate:tetrahydropteroylpolyglutamate ligase;formate-tetrahydrofolate ligase | phosphate + ADP + FORMYL-THF-GLU-N → formate + ATP + THF-GLU-N | cytoplasm | 6.3.4.3 | KAI7838192.1 | -
serine hydroxymethyltransferase;5,10-methylenetetrahydrofolate:glycine hydroxymethyltransferase_cytoplasm | L-serine + THF-GLU-N → glycine + METHYLENE-THF-GLU-N + H2O | cytoplasm | - | KAI7836287.1 or KAI7844416.1 | - Closed in the default model.
5,10-methylenetetrahydrofolate reductase;methylene tetrahydrofolate reductase | METHYLENE-THF-GLU-N + NADH + H+ → 5-METHYL-THF-GLU-N + NAD+ | cytoplasm | 1.5.1.20 | KAI7836906.1 | -
methionine synthase;cob(I)alamin-dependent methionine synthase | 5-METHYL-THF-GLU-N + L-homocysteine → THF-GLU-N + L-methionine | cytoplasm | 2.1.1.13 | KAI7838967.1 or KAI7837900.1 | -
thymidylate synthase;5,10-methylenetetrahydrofolate:dUMP C-methyltransferase;dTMP synthase | dUMP + METHYLENE-THF-GLU-N → DIHYDROFOLATE-GLU-N + dTMP | cytoplasm | 2.1.1.45 | KAI7835631.1 or KAI7835628.1 | -
dihydrofolate reductase | DIHYDROFOLATE-GLU-N + NADPH + H+ → NADP+ + THF-GLU-N | cytoplasm | 1.5.1.3 | KAI7835631.1 or KAI7835628.1 | -
methenyltetrahydrofolate cyclohydrolase;methenyl tetrahydrofolate cyclohydrolase;5,10-methenyl-tetrahydropteroyl-[gamma-Glu] 5-hydrolase (decyclizing);5,10-methenyltetrahydrofolate 5-hydrolase (decyclizing) | H+ + FORMYL-THF-GLU-N → 5-10-METHENYL-THF-GLU-N + H2O | cytoplasm | - | KAI7838192.1 and KAI7845704.1 | -
NADP-dependent methylenetetrahydrofolate dehydrogenase;NADP+-dependent methylenetetrahydrofolate dehydrogenase;NADP-dependent methylene tetrahydrofolate dehydrogenase;5,10-methylenetetrahydrofolate:NADP+ oxidoreductase | 5-10-METHENYL-THF-GLU-N + NADPH → METHYLENE-THF-GLU-N + NADP+ | cytoplasm | - | KAI7838192.1 and KAI7845704.1 | -
methenyltetrahydrofolate cyclohydrolase;methenyl tetrahydrofolate cyclohydrolase;5,10-methenyl-tetrahydropteroyl-[gamma-Glu] 5-hydrolase (decyclizing);5,10-methenyltetrahydrofolate 5-hydrolase (decyclizing)_mitochondrion | FORMYL-THF-GLU-N + H+ → H2O + 5-10-METHENYL-THF-GLU-N | mitochondrion | - | KAI7845206.1 | -
NADP-dependent methylenetetrahydrofolate dehydrogenase;NADP+-dependent methylenetetrahydrofolate dehydrogenase;NADP-dependent methylene tetrahydrofolate dehydrogenase;5,10-methylenetetrahydrofolate:NADP+ oxidoreductase_mitochondrion | NADPH + 5-10-METHENYL-THF-GLU-N → NADP+ + METHYLENE-THF-GLU-N | mitochondrion | - | KAI7845206.1 | -
glycine decarboxylase;glycine cleavage complex;gcv system | METHYLENE-THF-GLU-N + ammonium + CO2 + NADH → THF-GLU-N + glycine + NAD+ | mitochondrion | 1.4.1.27 | (KAI7835395.1 and KAI7843212.1 and KAI7843213.1) or KAI7846106.1 | -
serine hydroxymethyltransferase;5,10-methylenetetrahydrofolate:glycine hydroxymethyltransferase | glycine + H2O + METHYLENE-THF-GLU-N → THF-GLU-N + L-serine | mitochondrion | 2.1.2.1 | (KAI7836287.1 and KAI7846072.1) or KAI7844416.1 | -
serine hydroxymethyltransferase;5,10-methylenetetrahydrofolate:glycine hydroxymethyltransferase | THF-GLU-N + L-serine → glycine + H2O + METHYLENE-THF-GLU-N | mitochondrion | - | (KAI7836287.1 and KAI7846072.1) or KAI7844416.1 | - Closed in the default model.
5,10-methenyltetrahydrofolate hydrolase | H2O + 5-10-METHENYL-THF-GLU-N → H+ + N5-Formyl-THF-Glu-N | mitochondrion | - | KAI7843212.1 or KAI7843213.1 | - Closed in the default model.
5-formyltetrahydrofolate cycloligase;5-formyltetrahydrofolate cyclo-ligase;5,10-methenyltetrahydrofolate synthetase | ATP + N5-Formyl-THF-Glu-N → ADP + phosphate + 5-10-METHENYL-THF-GLU-N | mitochondrion | 6.3.3.2 | KAI7841249.1 | - Closed in the default model.

Subsystem: folate transformations II (plants)